Organism: Salvia bowleyana
Source: MapMan bin assignment (PLAZA 5.0)

Genes assigned to this bin (1):
- SalBow3G1791

MapMan bin: Vesicle trafficking > post-Golgi trafficking > clathrin coated vesicle (CCV) machinery > AP-3 cargo adaptor complex > small subunit sigma (AP3S)
Identifier: 22.3.1.4.4
Parent bin: Vesicle trafficking > post-Golgi trafficking > clathrin coated vesicle (CCV) machinery > AP-3 cargo adaptor complex
